KDO(2)-lipid A biosynthesis in Rhodovarius crocodyli

Class: Glycolipid biosynthesis. Proteins placed by automatic annotation (unreviewed entries).

Other members. Genes: acpP (EOD42_11585, A0A437MH97), acpP (EOD42_00265, A0A437MLP5)
